L-tryptophan degradation via kynurenine pathway in Paracoccus seriniphilus

Class: Amino-acid degradation. Proteins placed by automatic annotation (unreviewed entries).

Sub-pathway: L-kynurenine from L-tryptophan
Step 1 of 2: tryptophan 2,3-dioxygenase (EC 1.13.11.11). Genes: kynA (SAMN05444959_101205, A0A239PLH4)
  L-tryptophan + O2 = N-formyl-L-kynurenine [RHEA:24536]
